L-histidine biosynthesis in Gigaspora rosea

Class: Amino-acid biosynthesis. Proteins placed by automatic annotation (unreviewed entries).

Sub-pathway: L-histidine from 5-phospho-alpha-D-ribose 1-diphosphate
Step 1 of 9: ATP phosphoribosyltransferase (EC 2.4.2.17). Genes: C2G38_2168108 (A0A397W011)
  1-(5-phospho-beta-D-ribosyl)-ATP + diphosphate = 5-phospho-alpha-D-ribose 1-diphosphate + ATP [RHEA:18473]
Step 3 of 9: phosphoribosyl-AMP cyclohydrolase (EC 3.5.4.19); phosphoribosyl-ATP diphosphatase (EC 3.6.1.31); histidinol dehydrogenase (EC 1.1.1.23). Genes: C2G38_2195331 (A0A397UYB0)
  1-(5-phospho-beta-D-ribosyl)-5'-AMP + H2O = 1-(5-phospho-beta-D-ribosyl)-5-[(5-phospho-beta-D-ribosylamino)methylideneamino]imidazole-4-carboxamide [RHEA:20049]
  1-(5-phospho-beta-D-ribosyl)-ATP + H2O = 1-(5-phospho-beta-D-ribosyl)-5'-AMP + diphosphate + H(+) [RHEA:22828]
  L-histidinol + 2 NAD(+) + H2O = L-histidine + 2 NADH + 3 H(+) [RHEA:20641]
Step 4 of 9: 1-(5-phosphoribosyl)-5-[(5-phosphoribosylamino)methylideneamino]imidazole-4-carboxamide isomerase (EC 5.3.1.16). Genes: C2G38_2013201 (A0A397VY29)
  1-(5-phospho-beta-D-ribosyl)-5-[(5-phospho-beta-D-ribosylamino)methylideneamino]imidazole-4-carboxamide = 5-[(5-phospho-1-deoxy-D-ribulos-1-ylimino)methylamino]-1-(5-phospho-beta-D-ribosyl)imidazole-4-carboxamide [RHEA:15469]
Step 5 of 9: imidazole glycerol-phosphate synthase (EC 4.3.2.10); glutaminase (EC 3.5.1.2). Genes: C2G38_1963618 (A0A397VI08)
  5-[(5-phospho-1-deoxy-D-ribulos-1-ylimino)methylamino]-1-(5-phospho-beta-D-ribosyl)imidazole-4-carboxamide + L-glutamine = D-erythro-1-(imidazol-4-yl)glycerol 3-phosphate + 5-amino-1-(5-phospho-beta-D-ribosyl)imidazole-4-carboxamide + L-glutamate + H(+) [RHEA:24793]
  L-glutamine + H2O = L-glutamate + NH4(+) [RHEA:15889]
Step 6 of 9: imidazoleglycerol-phosphate dehydratase (EC 4.2.1.19). Genes: C2G38_2023761 (A0A397UCW3)
  D-erythro-1-(imidazol-4-yl)glycerol 3-phosphate = 3-(imidazol-4-yl)-2-oxopropyl phosphate + H2O [RHEA:11040]
Step 8 of 9: histidinol-phosphatase (EC 3.1.3.15). Genes: C2G38_2231663 (A0A397TWA2)
  L-histidinol phosphate + H2O = L-histidinol + phosphate [RHEA:14465]
